# Cell wall organisation > cellulose > cellulose synthase complex (CSC) > CSC trafficking > regulatory protein (SHOU4)

Organism: Cucumis sativus L.
Source: MapMan bin assignment (PLAZA 5.0)

Genes assigned to this bin (2):
- CsaV3_3G030650
- CsaV3_3G030640

Identifier: 21.1.1.3.1
Parent bin: Cell wall organisation > cellulose > cellulose synthase complex (CSC) > CSC trafficking
